Tricarboxylic acid cycle in Malus domestica

Class: Carbohydrate metabolism. Proteins placed by automatic annotation (unreviewed entries).

Sub-pathway: succinate from succinyl-CoA (ligase route)
Step 1 of 1: succinate--CoA ligase (ADP-forming) (EC 6.2.1.5). Genes: DVH24_023415 (A0A498I6K4), DVH24_028755 (A0A498IY12), DVH24_009211 (A0A498JP92), DVH24_010567 (A0A498JXN4)
  succinate + ATP + CoA = succinyl-CoA + ADP + phosphate [RHEA:17661]

Sub-pathway: fumarate from succinate (eukaryal route)
Step 1 of 1: succinate dehydrogenase (EC 1.3.5.1). Genes: DVH24_037350 (A0A498HDN1), DVH24_039314 (A0A498I122), DVH24_029874 (A0A498I1Z8), DVH24_026475 (A0A498KGN9)
  a quinone + succinate = fumarate + a quinol [RHEA:40523]

Not placed at a step:
Other members. Genes: DVH24_008689 (A0A498KP95)
